A KEGG organism pathway
Organism: Mycobacterium kiyosense (Prokaryotes > Bacteria > Actinomycetota > Mycobacterium)
Genes are placed on KEGG's reference pathway by orthology. The organism may not use every step.
Only part of this genome's gene assignments is listed here.

Reaction sequence 1
1) D-Fructose 6-phosphate <=> D-Mannose 6-phosphate. D-Mannose 6-phosphate <=> D-Fructose 6-phosphate (R00772, EC 5.3.1.8). Catalysed by mannose-6-phosphate isomerase: manA (IWGMT90018_13270).
2) D-Mannose 6-phosphate <=> D-Mannose 1-phosphate (R01818, EC 5.4.2.8). Catalysed by phosphomannomutase: pmmB (IWGMT90018_12630), manB_2 (IWGMT90018_13250).
3) D-Mannose 1-phosphate => GDP-mannose. GTP + D-Mannose 1-phosphate <=> Diphosphate + GDP-mannose (R00885, EC 2.7.7.13). Catalysed by mannose-1-phosphate guanylyltransferase: manB_1 (IWGMT90018_13160).

Reaction sequence 2
1) GDP-mannose => GDP-4-dehydro-6-deoxy-D-mannose. GDP-mannose <=> GDP-4-dehydro-6-deoxy-D-mannose + H2O (R00888, EC 4.2.1.47). Catalysed by GDPmannose 4,6-dehydratase: gmdA (IWGMT90018_34420).
2) GDP-4-dehydro-6-deoxy-D-mannose => GDP-L-fucose. GDP-L-fucose + NADP+ <=> GDP-4-dehydro-6-deoxy-D-mannose + NADPH + H+ (R05692, EC 1.1.1.271). Catalysed by GDP-L-fucose synthase: epiA (IWGMT90018_34430).

Further reactions
- D-Fructose => D-Fructose 6-phosphate. ATP + D-Fructose <=> ADP + D-Fructose 6-phosphate (R00760, EC 2.7.1.4). Catalysed by fructokinase: IWGMT90018_52710.
- D-Fructose 6-phosphate => D-Fructose 1,6-bisphosphate. ATP + D-Fructose 6-phosphate <=> ADP + D-Fructose 1,6-bisphosphate (R00756, EC 2.7.1.11). Catalysed by 6-phosphofructokinase 2: pfkB (IWGMT90018_23020); ATP-dependent phosphofructokinase / diphosphate-dependent phosphofructokinase: pfkA (IWGMT90018_18370).
- D-Fructose 1,6-bisphosphate => D-Fructose 6-phosphate. D-Fructose 1,6-bisphosphate + H2O <=> D-Fructose 6-phosphate + Orthophosphate (R00762, EC 3.1.3.11). Catalysed by fructose-1,6-bisphosphatase II: glpX (IWGMT90018_50270).
- D-Fructose 6-phosphate <=> D-Fructose 1,6-bisphosphate. Diphosphate + D-Fructose 6-phosphate <=> Orthophosphate + D-Fructose 1,6-bisphosphate (R00764, EC 2.7.1.90). Catalysed by ATP-dependent phosphofructokinase / diphosphate-dependent phosphofructokinase: pfkA.
- D-Fructose 1,6-bisphosphate <=> D-Glyceraldehyde 3-phosphate. D-Fructose 1,6-bisphosphate <=> Glycerone phosphate + D-Glyceraldehyde 3-phosphate (R01068, EC 4.1.2.13). Catalysed by fructose-bisphosphate aldolase, class II: fba (IWGMT90018_06780).
- D-Glyceraldehyde 3-phosphate <=> Glycerone phosphate (R01015, EC 5.3.1.1). Catalysed by triosephosphate isomerase (TIM): tpiA (IWGMT90018_35390).
- D-Fructose 1-phosphate <=> Glycerone phosphate + D-Glyceraldehyde (R02568, EC 4.1.2.13). Catalysed by fructose-bisphosphate aldolase, class II: fba.
- D-Sorbitol <=> D-Fructose. D-Sorbitol + NAD+ <=> D-Fructose + NADH + H+ (R00875, EC 1.1.1.14). Catalysed by L-iditol 2-dehydrogenase: IWGMT90018_04040.
- L-Fuculose 1-phosphate => (S)-Lactaldehyde + Glycerone phosphate. L-Fuculose 1-phosphate <=> Glycerone phosphate + (S)-Lactaldehyde (R02262, EC 4.1.2.17). Catalysed by L-fuculose-phosphate aldolase: fucA (IWGMT90018_10610).
- D-Allose 6-phosphate <=> D-Allulose 6-phosphate (R09030, EC 5.3.1.6). Catalysed by ribose 5-phosphate isomerase B: rpiB (IWGMT90018_20180).

Name of this pathway: Fructose and mannose metabolism - Mycobacterium kiyosense
KEGG pathway mky00051
Class: Metabolism > Carbohydrate metabolism

Modules complete in this genome
- GDP-L-Fuc biosynthesis, GDP-Man => GDP-L-Fuc (M01016)
- GDP-Man biosynthesis, Fru-6P => GDP-Man (M01000)
